Organism: Hordeum vulgare
Source: MapMan bin assignment (PLAZA 5.0)

Genes assigned to this bin (9):
Horvu_MOREX_1H01G617200, Horvu_MOREX_6H01G344100, Horvu_MOREX_6H01G563900, Horvu_MOREX_3H01G202700, Horvu_MOREX_1H01G616800, Horvu_MOREX_5H01G608800, Horvu_MOREX_3H01G294900, Horvu_MOREX_3H01G396400, Horvu_MOREX_6H01G271500

MapMan bin: Protein modification > phosphorylation > CK protein kinase superfamily > protein kinase (CKL)
Identifier: 18.4.4.1
Parent bin: Protein modification > phosphorylation > CK protein kinase superfamily
